Type IX secretion/gliding motility system in Chryseotalea WA131a

Genome GCA_025370075.1 (Bacteroidota); 14 of 17 orthologous groups present.

- PorL, Type IX secretion system/gliding motility motor stator component PorL/GldL (COG6064): KA713_16790 (UXE66097.1, 273 aa)
- PorM, Type IX secretion system/gliding motility motor rotor component PorM/GldM (COG6065): KA713_16795 (UXE66098.1, 528 aa)
- PorN, Type IX secretion system/gliding motility periplasmic component PorN/GldN, forms PorK-PorN ring (COG6066): KA713_16800 (UXE66099.1, 297 aa)
- PorP, Outer membrane porin, includes type IX secretion system component PorP/SprF (COG6067): KA713_03270 (UXE69013.1, 338 aa), KA713_08530 (UXE68599.1, 333 aa), KA713_15175 (UXE65794.1, 301 aa), KA713_16780 (UXE66095.1, 323 aa)
- PorT, Type IX secretion system outer membrane porin PorT/SprT, contains beta-barrel domain (COG6069): KA713_04645 (UXE67894.1, 245 aa), KA713_04920 (UXE67937.1, 198 aa), KA713_08280 (UXE68554.1, 240 aa)
- PorU, Type IX secretion system sortase component PorU (COG6070): KA713_10695 (UXE64975.1, 1647 aa), KA713_17925 (UXE66309.1, 1127 aa)
- PorV, Type IX secretion system outer membrane component PorV/LptO (COG6071): KA713_17930 (UXE69182.1, 387 aa)
- PorW, Type IX secretion system component PorW/SprE, contains TPR repeats (COG6072): KA713_13610 (UXE65507.1, 860 aa)
- Plug, Type IX secretion system periplasmic plug component (COG6074): KA713_01675 (UXE67341.1, 463 aa)
- PorX, Response regulator PorX of type IX secretion system, combines REC and PglZ domains (COG6076): KA713_02610 (UXE67517.1, 519 aa)
- SprA, Type IX secretion system outer membrane translocon component Sov/SprA (COG6073): KA713_18515 (UXE69189.1, 2338 aa)
- SprB, Cell surface protein, contains SprB repeat of type IX secretion system (COG6075): KA713_05795 (UXE68099.1, 105 aa)
- CTD-A, Type IX system secreted protein, contains C-terminal sorting domain type A (COG6083): KA713_00545 (UXE67126.1, 234 aa), KA713_02210 (UXE67442.1, 393 aa), KA713_03650 (UXE67710.1, 1775 aa), KA713_04895 (UXE67932.1, 271 aa), KA713_06145 (UXE68164.1, 1365 aa), KA713_06840 (UXE68290.1, 973 aa), KA713_06995 (UXE68318.1, 950 aa), KA713_07525 (UXE68415.1, 539 aa), KA713_09085 (UXE68702.1, 749 aa), KA713_09340 (UXE68751.1, 636 aa), KA713_09355 (UXE68754.1, 637 aa), KA713_10450 (UXE68964.1, 1378 aa), KA713_10840 (UXE65000.1, 1287 aa), KA713_10855 (UXE65003.1, 2097 aa), KA713_11145 (UXE65056.1, 1181 aa), KA713_12970 (UXE65388.1, 745 aa), KA713_13805 (UXE65542.1, 1122 aa), KA713_15305 (UXE65818.1, 507 aa), KA713_15590 (UXE65872.1, 1697 aa), KA713_16600 (UXE66064.1, 713 aa), KA713_16890 (UXE66114.1, 834 aa), KA713_20200 (UXE66730.1, 990 aa), KA713_20705 (UXE66824.1, 615 aa), KA713_21390 (UXE66950.1, 574 aa), KA713_21570 (UXE66984.1, 728 aa)
- CTD-B, Type IX system secreted protein, contains C-terminal sorting domain type B (COG6085): KA713_04235 (UXE67821.1, 630 aa), KA713_05790 (UXE68098.1, 2641 aa), KA713_05960 (UXE68131.1, 919 aa), KA713_08535 (UXE68600.1, 2371 aa), KA713_15180 (UXE65795.1, 255 aa), KA713_19425 (UXE66585.1, 975 aa), KA713_20035 (UXE66698.1, 909 aa)
Not found in this genome: PorK (COG6063), PorQ (COG6068), CTD-C (COG6086)
